Traes_6BL_0D6CD031E targets (part 2 of 2)
Triticum aestivum, PlantRegMap

Genes with the motif in their promoter, continued:
Traes_2BS_E05C289C4 Traes_6AL_5DF4A5674 Traes_2AL_42ECF9B7C Traes_6BS_B46257284 Traes_7AL_040989DEB Traes_4BL_EB96605ED Traes_3DS_4E527E24E Traes_6AL_1E147D8C3 Traes_7DS_779F8DB0A Traes_5BL_B1986DF6E Traes_4DL_801F0C502 Traes_5DL_5A740A1EF Traes_7DS_699729355 Traes_5BS_197E3DE21 Traes_4BL_9CB9E3F96 Traes_5BL_4A02EEC1A Traes_6BL_F87B13A5F Traes_1AS_9EBFD3B88 Traes_2AL_1FFE70BD0 Traes_7DS_12A052839 Traes_5AL_83E515188 Traes_2BL_EE25FF117 Traes_4BS_9EB135CC8 TRAES3BF271800020CFD_g Traes_6AS_AE16EFFA8
Traes_5BL_8D136DB6F Traes_1AL_990E4507E Traes_7AL_E931A7EBF EPlTAEG00000003700 EPlTAEG00000006217 Traes_5DS_1C30ABCD3 Traes_1BL_24850CFA6 Traes_6DL_6E58DED42 Traes_2DL_E8A7ABB5D Traes_5BL_F42E0D205 Traes_7BS_BA937B73D Traes_2BL_80C552D51 Traes_6AL_C78A4D4B5 Traes_2BL_49DCE5614 EPlTAEG00000006130 Traes_2DS_F51385071 Traes_1AS_5DC08D6B7 Traes_1BS_70812A061 Traes_2AL_E9BFA084F Traes_2AL_3F82FEB5E Traes_2AS_EFE57A1E3 EPlTAEG00000002410 Traes_1BL_352C2D68D Traes_2DL_EB7115604 Traes_4DL_74C40D670
Traes_4AL_54EB84FD0 Traes_2DL_3E4BFB46E EPlTAEG00000005302 Traes_5DL_D3DF5A790 Traes_7DS_371D15223 Traes_6BS_067F0357E Traes_2AL_B80FBA498 Traes_5AL_D61277B17 Traes_7DS_568F4BB84 Traes_1AL_6F1907FF4 Traes_1AS_986E58F04 Traes_4AL_164AE6949 Traes_7AL_256785024 Traes_2AL_29B7234E2 TRAES3BF034800050CFD_g Traes_4DL_4E093FC8F Traes_7AL_B28C390F5 Traes_4DL_986C37E09 Traes_3DL_F153DE2D0 Traes_4BS_08F3A9D92 Traes_6BS_460814030 Traes_4DL_1AAF724AA1 Traes_6AL_03A5B7087 Traes_6DS_C9CAE7E0D Traes_5BS_7BDE28375
Traes_5DL_A98805251 Traes_1DL_8ADE40972 TRAES3BF089200070CFD_g Traes_2BS_1769DBC79 Traes_2DS_6BAF1825F Traes_4AL_11BB67057 Traes_5BS_8D619EADB TRAES3BF164100020CFD_g TRAES3BF033600030CFD_g Traes_4BL_FA20E9D93 TRAES3BF036800060CFD_g Traes_4AL_405CA738F Traes_1BS_A10F5E144 Traes_1DL_A5FD05D0B Traes_1DS_C063CD45A Traes_1AL_D52432D7C Traes_7BL_668EB5E11 Traes_4BS_E46925D04 Traes_1BS_D85FBF340 EPlTAEG00000001631 Traes_5AL_16F3640B6 Traes_4DL_607D70FB0 Traes_4AL_E8D42722D Traes_2AL_C07505E42 Traes_3B_798C724AC
Traes_1AS_EB6754AA5 Traes_2DL_9A61A9F8A Traes_2BL_082F3D318 Traes_5DL_1B10D9E0E TRAES3BF090300120CFD_g Traes_1DL_8B9D93B6A Traes_4BS_0E622D4D5 Traes_5DL_36EA2ED14 Traes_2BL_5F0630367 EPlTAEG00000002202 Traes_5DL_EB5CA9090 Traes_3AL_FA6F160DF EPlTAEG00000004195 Traes_1AS_B716E0B0E Traes_4AL_D96490765 Traes_7AL_11EC7E2E4 Traes_2AL_F6F167BB3 Traes_4AL_E729F0E09 Traes_6DS_4EAAEFBB0 Traes_1AL_E1701918C Traes_5DL_F15FFB549 Traes_2DL_7D7B1B55D Traes_5AL_E2E09A685 Traes_4AS_D4EDEAF05 Traes_5DS_E6E053051
Traes_5DL_45B56AC1F Traes_4BS_85666ADAF TRAES3BF037900010CFD_g TRAES3BF026200120CFD_g Traes_4DL_BBC9318B0 EPlTAEG00000008970 Traes_4BS_626E24EB7 Traes_4BL_BBD90FBEE Traes_7AL_B80818170 Traes_4BL_89CE41009 Traes_2DS_09F083EE8 Traes_7AS_6FD40BD6F Traes_7DL_FA15DB03A Traes_7BL_D3C1A3D66 Traes_6DS_92E3C3B7E Traes_2BS_205406A4A Traes_2DL_044186A26 Traes_3AL_36ABD8948 Traes_4DL_7E69E87FA TRAES3BF082100010CFD_NCG Traes_6AL_3EB6927D9 Traes_6BS_7FB8C0073 Traes_2BL_8485E19D2 Traes_1AS_BEFEF1613 Traes_7BS_3622C9D4C
Traes_1DL_B4805B7F7 Traes_7DL_7A8C30CB7 Traes_4DS_274FF8294 TRAES3BF010400160CFD_g TRAES3BF053500040CFD_g Traes_7AL_469B2EE88 Traes_1DL_049082DFC Traes_7AS_7CB882E81 Traes_6DS_D88092670 Traes_5AS_51689D8AF Traes_1AS_6052071D9 Traes_3AS_0887D5EC6 EPlTAEG00000001590 Traes_7AL_46EA905C1 Traes_6DL_B46257284 Traes_2DL_488816050 TRAES3BF156100010CFD_g Traes_7DL_8711D31FE Traes_6DS_B02C15A2F EPlTAEG00000004504 Traes_5DL_1C22B645E Traes_4DS_252B8880E Traes_1DL_62141109C TRAES3BF060000110CFD_g EPlTAEG00000000928
Traes_2BL_3202C26C4 Traes_7AS_EFEF727AC EPlTAEG00000009093 EPlTAEG00000001181 Traes_7DL_B8084A8ED Traes_2AL_1D5B0D55C EPlTAEG00000001889 Traes_3AL_ABAE17352 TRAES3BF091400120CFD_g Traes_5DL_B27E96B65 Traes_6DS_F25440411 Traes_2BS_2FFB4E9BD Traes_5DL_F30C83ADE TRAES3BF089300200CFD_g Traes_7DL_E58F852A0 Traes_2AL_0D81DFB10 Traes_3DL_B3FEC7F92 Traes_1DL_C72091F90 Traes_2BL_082F3D3181 Traes_1BL_5FDA9FFC9 Traes_3AS_D1E1079AA TRAES3BF090300140CFD_g Traes_5DS_07831051F1 Traes_5AL_89B142460 Traes_2AL_27D485913
Traes_6AL_6C83EA2A1 Traes_5AL_1B106C16E Traes_4AS_FF38617E5 Traes_4BL_DAFEC95DD Traes_2BS_6FCBB31C9 Traes_7AL_72A08AF23 Traes_6BL_EB5F54D57 Traes_1BS_37426DBD4 Traes_7AS_9C283FE66 TRAES3BF223600010CFD_g Traes_2AL_C7DDCBE01 Traes_5AL_8EBDBA833 Traes_6DS_17B737547 Traes_4BL_87E61A2A8 Traes_1AL_1F3FBE952 Traes_2BL_FB0E92C6D Traes_6DL_A29B9E005 Traes_3AL_0CFD043FB EPlTAEG00000009456 TRAES3BF253700040CFD_g Traes_1AL_A0B81FF76 Traes_2BL_5923CDF74 Traes_4AL_1796AD49F Traes_5AL_68C659562 Traes_5DL_A69B2A034
Traes_4DL_03C293B02 Traes_5DL_32B83E57E Traes_3B_77FD5580E EPlTAEG00000002199 Traes_2AL_01E90E61A Traes_6AS_2F7D2E4C3 Traes_2BL_CC54C9B01 EPlTAEG00000003355 Traes_1DL_71EF4E68D TRAES3BF012600140CFD_g Traes_3DL_C8F57899C Traes_6DS_D8300E50E Traes_5AS_A13385399 Traes_1AL_5EEF86979 TRAES3BF065400030CFD_g Traes_7DL_3B21E04CF Traes_2DS_B6872CB84 Traes_2DL_C5380603D Traes_6DS_1FC471B7F Traes_5BS_26F47C209 TRAES3BF108400010CFD_g EPlTAEG00000005185 Traes_2DS_ED84643CE Traes_3DS_9E8284A2D Traes_1AS_CE362714F1
Traes_7DL_47F44D60A Traes_7BS_29620B4A7 Traes_3DL_AE1EA68FB Traes_7AL_C817A0712 Traes_5DL_501D916C6 Traes_2BL_D3C4F1A02 Traes_7BL_64A1E7C6A Traes_6DL_E6A9956C8 Traes_4AL_B7C432896 Traes_2BS_D5ADCB4A2 Traes_2BS_37C206433 Traes_7DS_AA971E3D1 Traes_5DS_BEC4270EB Traes_5DS_A37C42B50 TRAES3BF028100040CFD_g Traes_5BL_E529AF3E8 Traes_2AS_503655836 Traes_5DL_C7B1A713A Traes_2AL_B07810410 TRAES3BF074800110CFD_g TRAES3BF093600030CFD_g TRAES3BF036000050CFD_g Traes_7AS_6041D0C1C Traes_2AS_4038F71A9 Traes_5BL_9D870658A
TRAES3BF037500100CFD_g Traes_4DL_5C688784F TRAES3BF000200030CFD_g Traes_3AL_1B542F920 Traes_5BL_813CF7475 Traes_3AS_3DE42111B Traes_6AL_4815187D4 Traes_7BS_8C3FD4462 Traes_6DS_320989EBE Traes_4DS_970A7CA39 Traes_2BL_208DB7EDF Traes_3B_5D637DDD8 Traes_5BL_94612A973 Traes_4AS_DD10A5317 Traes_4BL_CBEA6FC34 Traes_7BS_D44BF9961 Traes_7AL_9ED6357DA Traes_1DS_4FAD3903A Traes_2BL_AFEA4A7DD Traes_4BL_664A41517 TRAES3BF079900030CFD_g Traes_2BL_B44BB4C1A EPlTAEG00000003848 TRAES3BF032400030CFD_g Traes_3AS_BC76A2E7E
EPlTAEG00000001566 Traes_7BL_B6B941262 Traes_2AL_1FB739291 Traes_7BL_88AC5B8F8 Traes_5DL_A86B87602 Traes_6DL_42A839B66 Traes_2AL_10BB42A37 TRAES3BF053900040CFD_g Traes_5AL_8F1BDED97 EPlTAEG00000003765 Traes_7BS_27CB26083 Traes_6BL_0C47ED9AC Traes_4BL_A7009E4F5 Traes_2DS_06F5DA9AD Traes_2BL_424BDA37F Traes_2DS_B36DA22D7 EPlTAEG00000004497 Traes_4BL_96E367077 EPlTAEG00000007024 Traes_5DL_5F68C8388 EPlTAEG00000006866 TRAES3BF091000060CFD_g Traes_4AL_C8F8EA97C Traes_6AS_3F9F02641 Traes_5DL_CD17C5278
Traes_6AS_BBF3A134B Traes_2AL_42A1CF1EC Traes_3AS_E10DBCD85 Traes_5DL_0EAE36D0E TRAES3BF139100060CFD_g Traes_5BS_46299431D Traes_5BL_4F4E0B862 Traes_6BL_E4DC61863 Traes_1BS_56AFEB204 Traes_4AL_BAD962CFE TRAES3BF049800100CFD_g Traes_4BL_F9F543CB9 EPlTAEG00000000428 Traes_5DS_A6E195EB5 Traes_1AL_1BE23E937 Traes_7BL_16F8858AC Traes_5DL_1508FA05C TRAES3BF168600020CFD_g Traes_5BL_16D3D8BEC Traes_4DL_C4A99BB83 Traes_3DS_8A670B311 Traes_4DS_60601A9C4 Traes_2DL_2A3322D4F Traes_5AL_F31F6E9EA Traes_2DS_C0C75D1D7
TRAES3BF003300020CFD_g Traes_5BL_FE8F2FD481 Traes_1DS_7BD8D52FD TRAES3BF100100080CFD_g Traes_7BL_4409117A81 Traes_5DS_6CD14BA43 Traes_1DL_B714F8325 Traes_7BL_2F1100E68 Traes_4BS_A971C000D Traes_4AL_6EB40692B Traes_1DL_D5F3DA85C Traes_2DL_9071B96BD Traes_2BL_9078AFC5B1 Traes_2AL_70F99D1C6 Traes_5BS_30C8FC241 EPlTAEG00000004336 Traes_5BL_94E74ECFE Traes_7BL_68F99432A TRAES3BF113300100CFD_g Traes_7BS_074195003 Traes_2DL_7013BF05F Traes_1AS_C5F7A1A51 Traes_2BS_2FA63E59F Traes_2BS_9C5982D89 Traes_4BL_0F72E76F1
Traes_3DL_4CFE5B61E Traes_5BL_C225C85AA Traes_6AL_7CCBA3120 Traes_2BL_778FB7A6A Traes_4AL_7D1F02B2F Traes_4DS_D60EE7360 Traes_4DS_79691C232 Traes_4BL_3C635260F1 Traes_3B_C186DA355 Traes_1AL_ABB49D675 Traes_2AL_41E5C6AC9 Traes_6AS_5B414F54C Traes_6AL_FA8E7F079 Traes_1DL_4B004BCEA Traes_5DS_A37C42B501 Traes_1DL_04628B1091 Traes_5AL_2525FF4C7 Traes_7BL_B2D191807 Traes_1AL_A567A1EB5 Traes_5AS_9DD695C5E Traes_2AL_21E473A78 Traes_6AS_53820180A Traes_7DS_DC144757C TRAES3BF039500050CFD_g Traes_2BS_ADADDD312
Traes_2BS_F39F3A712 Traes_5BL_37FF169AA Traes_1BL_3457AFBBF EPlTAEG00000001748 EPlTAEG00000008784 Traes_1AS_FAE71B5F8 Traes_5AL_30909FA8D Traes_2DL_DA7FB0A9A EPlTAEG00000007985 Traes_4BS_428349D13 Traes_4AS_BA12D96BA Traes_3AL_7C8EF9125 Traes_2DL_1AF45DD78 Traes_2DS_6615C3CC9 Traes_6DL_6EC6422A5 Traes_2BL_30CBCFAEB1 Traes_4BL_287CE7BD0 TRAES3BF172200100CFD_g Traes_6BL_CED3DB508 Traes_4AL_F41841521 Traes_4BL_C247E3780 Traes_7DL_C2B1A1776 Traes_2DS_17780309E Traes_6AL_54C680E88 Traes_2BS_C6E319077
TRAES3BF069600300CFD_g Traes_5BL_909C78B37 Traes_5BL_67F21E70A Traes_4AL_BA55AB0FC Traes_3DS_5AA2DF609 Traes_2AS_C24F72BD8 Traes_1DL_66FDD8BE6 Traes_5DS_71311B3C4 Traes_5DL_89190A61A Traes_7AS_B63D7BB2A Traes_5BL_67973C9D9 EPlTAEG00000000340 Traes_1AL_B685D719F Traes_1DS_ADA10061F Traes_7AS_6FD40BD6F2 Traes_2BS_87F489B68 Traes_6AS_29D99BF7C Traes_4DL_259779FAE Traes_7AS_47F33286F EPlTAEG00000010044 Traes_6AS_9A5648380 Traes_2DL_1C4313E48 Traes_6AS_9F5FE8550 Traes_1DS_CAFB99BE9 Traes_4BS_CF10E79D3
Traes_2BS_6DCA911CE Traes_1BS_62F9E18B0 Traes_2AS_8BAFE8B35 Traes_6AS_8A0991E1C Traes_4DS_1E47439C6 TRAES3BF084600040CFD_g Traes_1BL_089AF23BF Traes_3DS_EE0DD8E0D Traes_7BS_1D93B43EE EPlTAEG00000002264 Traes_6DS_D1A8AD644 Traes_4BS_57F165BB1 Traes_2AS_3B248893C Traes_2AS_8C5E619C6 Traes_2AS_A0DB10548 EPlTAEG00000001962 Traes_7BL_4955BA7E7 Traes_7BS_F0E4748B2 Traes_2DL_C86DEDCFD Traes_6AS_02B9722F3 Traes_4AL_A2B0A2263 Traes_4BL_42CBC828B Traes_3AS_D38EAB15F Traes_2AL_D06F639BF Traes_5DL_ED021ABEF
Traes_2BL_173580E45 Traes_4AS_1BEB20E15 TRAES3BF104400150CFD_g TRAES3BF017100040CFD_g Traes_3DL_C23835989 Traes_5DL_8D2F67120 EPlTAEG00000001584 EPlTAEG00000005449 Traes_1AL_9945762CA Traes_7DL_E585517CC Traes_4DL_22CD159AE Traes_4BL_B42CCCD3A Traes_6BL_FB6315CF8 Traes_6DL_D3AD78011 Traes_3DS_3F0F324EE Traes_2AS_8D7326365 Traes_2AL_48CED2405 Traes_4AL_0101FE8EB Traes_4AL_B34211946 Traes_3DL_C58A4AB9C Traes_3AS_276311085 Traes_6AS_5EF3D5A9D Traes_4AS_18B1C3691 TRAES3BF066700110CFD_g Traes_5DS_AD930AAA7
Traes_2AS_A4BAAEE05 Traes_5DL_447605CBA Traes_7DS_76BA895D6 EPlTAEG00000000652 Traes_6DL_73C84031F Traes_5AS_7C28D2F48 Traes_6BS_DA8DF3904 Traes_2DS_A63DED725 Traes_3B_B40861C9B Traes_5DS_1121EE05F Traes_1AS_58EFB811B Traes_7BL_820602F3E Traes_4DS_06A5CFDBB Traes_4AS_7A955D191 Traes_3B_E0759F664 Traes_1AL_97333ABA1 Traes_5BL_85E599AA7 TRAES3BF026500050CFD_g Traes_7BL_0D88BEC92 Traes_5BL_E2E0C1A3F Traes_1AL_420E2E456 Traes_5AL_07C125B1C Traes_2DL_44552FCF2 Traes_2BS_88623CD6C Traes_2DL_94A4AB136
EPlTAEG00000009028 Traes_1BL_3BD29FFFF EPlTAEG00000008341 Traes_6BS_B70691D58 Traes_4DL_A4D4A24AF Traes_1AL_D20D648FD TRAES3BF112800020CFD_g Traes_5DL_12517DA71 Traes_2DS_22634FB3C Traes_1BS_5963FC5FC Traes_3DL_1FC3735D9 Traes_2BL_5679CCCCD Traes_7BL_B45AF8E86 Traes_7DS_97A1BFD48 Traes_1DS_4D197A556 Traes_2AL_CF04A9EFE Traes_5DL_FA626A188 EPlTAEG00000007872 Traes_1DL_913BDF4D5 Traes_4AL_70EBA0936 Traes_6AS_2BE85E20D1 Traes_7AL_260863895 Traes_1BS_3C7070774 Traes_7AL_C3FEBECBC Traes_2AL_54516B18B
TRAES3BF271000010CFD_TG Traes_1BL_A98B89218 EPlTAEG00000006780 Traes_1BS_DAF83523B Traes_7DS_08724E378 Traes_5DS_BDF5CCD6F Traes_4DS_A5CD70F30 Traes_2AL_161C436B4 TRAES3BF013300070CFD_g Traes_2DL_6B4C55ED0 Traes_5DL_7CEACE508 Traes_2AL_B794BBB06 Traes_5BS_C2ECA1414 Traes_6BS_940439E58 Traes_2DL_8624BC632 TRAES3BF015800100CFD_g Traes_3B_6430C21E6 Traes_3DL_44C7E157F EPlTAEG00000002498 Traes_5AL_BBF4F1174 TRAES3BF007300450CFD_g Traes_1BS_D0D706E9B Traes_4AL_D7702A458 Traes_7BL_F7B83E885 Traes_7AL_D93FC054C
Traes_2AL_195410E97 Traes_1AL_020FE13E5 Traes_2BL_CB390647D EPlTAEG00000004381 Traes_2BS_B711409FC Traes_7DL_57C7B2136 Traes_1BS_E1FD7F358 EPlTAEG00000006477 Traes_2BL_5A8297D8E Traes_3AL_B9333A4A0 Traes_4DS_5B42A01C3 Traes_3DL_AA0B498B9 Traes_2AL_00791FA7A Traes_5BL_CCFB68EEE Traes_2BL_B59019717 Traes_1BL_02E3C19EE Traes_2BS_44D3D69D5 EPlTAEG00000001376 TRAES3BF072400090CFD_g Traes_4DS_7F2F2671B Traes_7BL_B9998DFAB Traes_3AS_7C423CE32 Traes_4BL_29EF82F6F Traes_4BS_EE927A47A Traes_1DS_383BB6F7A
Traes_7AS_3EAE1AB52 Traes_1AL_37CBE96BC Traes_3AL_D7DE23839 Traes_4AS_830B0A199 Traes_2BS_6015BC7C6 Traes_4BL_CC8E15D8A Traes_3AS_5E161A3A3 Traes_5BL_B7B05C9AF Traes_6BL_F5A80E9D3 EPlTAEG00000000861 Traes_6AS_1C62CE076 Traes_2BL_AE15E0609 EPlTAEG00000002716 Traes_3DS_BDA7E2864 TRAES3BF057400150CFD_g Traes_1AS_5B5FB497F EPlTAEG00000008947 Traes_2AL_E9F6821DC TRAES3BF079800020CFD_g Traes_6AL_1C51A2182 TRAES3BF037400010CFD_g Traes_5DL_2C6BEA648 Traes_5AL_8289D7825 Traes_2DL_F3ED320E1 Traes_6AS_F7032E740
Traes_2BL_F43F59BFF Traes_4AL_01616F95B Traes_5BL_E17023FD1 Traes_2AL_AA0F6B131 EPlTAEG00000003563 Traes_2AL_788CA6B69 Traes_5BL_C503B8BA9 Traes_7AS_6EE1182D42 Traes_5DS_3470B5005 Traes_1DL_A5EF9FEF0 Traes_1DL_E2E9F90E4 Traes_6AS_D6C1075A5 Traes_4AL_44A0F4086 TRAES3BF177400030CFD_g Traes_4AL_0C3D39404 Traes_5AL_3E0C865DF Traes_1AL_6F9D822D0 EPlTAEG00000004288 Traes_2BL_F540313EE Traes_7BL_9FED7F55E Traes_4DS_B4CD44FDE Traes_7DS_63A6D2749 TRAES3BF056400010CFD_g EPlTAEG00000003506 Traes_4AS_E68FE3E5E
Traes_7DL_DC0425A92 Traes_5AL_8F16AB90F Traes_3AL_39AEEB1CB Traes_2AL_8925D57A6 TRAES3BF039300170CFD_g TRAES3BF091500080CFD_g Traes_2BL_A87D42F96 Traes_7BL_1D7860435 Traes_2DL_BD9367066 Traes_5AS_7D519210E TRAES3BF053100030CFD_g Traes_7DS_95B66A10F Traes_1BL_E4DAE6E41 Traes_2AL_CA7F99858 Traes_7BL_4409117A8 Traes_1DS_C09C90AF51 EPlTAEG00000008342 Traes_6DS_DF241FF21 EPlTAEG00000000239 Traes_3AS_0D233DB25 EPlTAEG00000004347 Traes_1DS_543CC7DC9 Traes_4DS_F2C12DDE1 Traes_2BL_9C51867A2 Traes_5AL_74221C1C3
TRAES3BF044000090CFD_g Traes_5BS_7C0EA9D4A Traes_5DS_248A474A1 Traes_3DS_023DF330F Traes_1BL_C77593483 Traes_3AL_55EAB485F Traes_2DL_D3FE1F9BC Traes_6DL_06FF61753 Traes_3AL_E4B286DAD Traes_2DL_151ECCDD2 TRAES3BF151800050CFD_g Traes_2DL_E54E3DDB0 Traes_7AS_4341FB0C4 Traes_6BS_7DB8C58861 Traes_2DS_F3BCD4E78 Traes_2AL_843B443D6 Traes_2BL_304012B04 TRAES3BF057600080CFD_g Traes_2DL_9EE6B788E Traes_5BL_317E752B9 TRAES3BF046300160CFD_g Traes_2AS_3ADE97AEF Traes_5AL_4A718B292 TRAES3BF078700040CFD_g Traes_6AS_69909834A
EPlTAEG00000007191 Traes_1AS_3610062CB Traes_1BL_D391EB3FA Traes_7AS_D92199573 Traes_6AL_5E2427983 Traes_2BL_980024675 Traes_5AL_41044CC1A Traes_5DL_294C4EDB3 Traes_6DS_6975B51071 Traes_5DL_9D4164773 Traes_2BS_6374BF6AC Traes_4DS_27BD74521 Traes_4BL_04B01EA0C Traes_7AS_287FBD50C Traes_2BL_C96835F4D Traes_7AS_4EC7D579E Traes_7DS_7BDA0EDD6 Traes_1AS_81D1EF87F1 Traes_2DS_835FBEF08 Traes_1AL_46F40DCDD Traes_3DS_B09FCF145 Traes_2BL_EE6EFFBA7 Traes_6AL_01064333A Traes_3DS_FE3F9FD2F EPlTAEG00000003682
Traes_5BS_48F73E4F8 Traes_2BL_D56B95BAF Traes_1BS_0201F2E08 Traes_3AL_7C1BF86B1 Traes_2DL_DD0D850BD Traes_7BL_12F2DEEC5 Traes_7AS_6FD40BD6F1 Traes_4BS_3C51F0E6A Traes_1BL_EC125997C Traes_1AL_93E07A334 Traes_1AL_66905FFA1 Traes_2DS_07DEF8AEF Traes_7BS_CF247665F Traes_2DL_B9B061126 Traes_3AL_FE735DFE9 Traes_4BS_BDB56BC90 Traes_5DL_5B0D1B92A Traes_6DL_C8E6F6BD8 TRAES3BF071300060CFD_g Traes_6AL_1688E9E0A EPlTAEG00000002252 Traes_1AL_E511FAB63 Traes_7DL_89273317D Traes_6AS_990AA63BC Traes_7BS_E6B3902EF
Traes_4DL_5DD2B4D14 Traes_1BS_2C70DD1EC Traes_2BL_71D6ADE38 Traes_6DL_67BADA33D EPlTAEG00000002342 TRAES3BF186800020CFD_g TRAES3BF098800100CFD_g Traes_7AS_135C2EB70 Traes_3DL_4E97DA160 Traes_5BL_C863F7FA0 Traes_2BL_E932A5AC9 Traes_2BL_5A885C3DE Traes_2AL_5BA7E2623 Traes_4AL_005C75E88 Traes_5DL_736BC1383 Traes_7AS_EDFB9AC0D Traes_4BS_558BBF9C6 Traes_4BS_74A58A8C9 Traes_3DL_55F9808E8 Traes_5DL_3688C6292 EPlTAEG00000005346 Traes_5BL_47E0179A2 EPlTAEG00000003046 Traes_2AS_73898140B Traes_4AS_9A9C84490
Traes_1DL_3DE7327BB Traes_5DS_940304198 Traes_2DS_072F43960 Traes_4BS_04E1530B3 Traes_7BL_355C57C89 Traes_5DS_6886AAC29 TRAES3BF060500190CFD_g Traes_2AL_9374F1E2F Traes_5AS_0B794DAAE Traes_3AL_AE2469D5A Traes_5BL_E220C7864 Traes_6AL_D8F58E6E1 Traes_2DS_B3C05AEA4 Traes_2DS_F04F1D341 TRAES3BF002300130CFD_g Traes_2AL_796D6C2DE Traes_7AS_A11C8B9F1 Traes_2DL_7C531052F Traes_7BL_99F22C05C Traes_1AL_F88FF1D4B Traes_7DS_90951AFF4 Traes_2BS_AAFDC6C43 TRAES3BF279900040CFD_g Traes_7BL_B8F43EFA7 Traes_6DL_7E3D0675F
Traes_1DS_553838359 Traes_7AL_35E9A3E91 Traes_1AS_C45FD0BE8 Traes_1AS_CF28052E2 Traes_2AL_7ABA7B7C8 Traes_6AS_BA6B25C1B Traes_2DL_540050272 Traes_4DL_DE2B92459 Traes_2AL_B006D99BB TRAES3BF156100030CFD_g Traes_7AL_E70AC6C0C Traes_7DL_B46257284 Traes_1AL_264E4DAC1 Traes_4BS_A9D7BC762 Traes_4BS_1C192AB4C EPlTAEG00000000640 Traes_5AL_703D73D1E Traes_5DL_B384EDFA1 TRAES3BF089300020CFD_TG Traes_2DS_DF8AEE615 EPlTAEG00000009306 Traes_5AL_F3BAE66F1 EPlTAEG00000007581 Traes_5DL_E5F053281 Traes_1AS_E56988F6D
Traes_2BS_263869C54 Traes_5DL_111B3D6FF Traes_6BL_1037AC7B4 Traes_4BS_F7AE49D2E Traes_1DL_407893315 Traes_1DL_EFF35D8EA EPlTAEG00000001198 TRAES3BF067100050CFD_g Traes_3DL_47BC792FE TRAES3BF118000020CFD_g Traes_6BL_8E897C3DD Traes_5BL_7E9184D40 TRAES3BF173600010CFD_g Traes_5BL_E86097AA2 Traes_2BL_E3AC91BCB EPlTAEG00000001422 EPlTAEG00000003026 Traes_5BL_273625E5A Traes_5BL_0F4F3F17F Traes_5AL_C5F21415C Traes_1DS_486DB7BFE TRAES3BF113400030CFD_g Traes_4DS_5E78BC0FF Traes_6DL_C230EB5A0 EPlTAEG00000004828
Traes_4AL_DAE4892A0 Traes_3B_DF8816636 Traes_7DS_5C754C7AE Traes_7AL_0958540A7 Traes_2AL_AC36CAF51 Traes_1DL_7EF27C52F Traes_5AL_087BA6E70 TRAES3BF074200020CFD_g Traes_2DL_194C61EBA Traes_2DS_896F9F33B Traes_5DL_F66D7EF84 Traes_4AL_2972B9FCD Traes_5DS_6F66D5E33 TRAES3BF091800080CFD_g Traes_2AL_8BE661C0E TRAES3BF039300010CFD_NCG Traes_1AL_2524FB627 Traes_3AS_B13483898 Traes_7AL_88E62840F Traes_6AL_42AEB5299 Traes_2BS_51FFCC23A Traes_2DL_20D358BB3 Traes_2AL_520618712 Traes_2BS_B222598CE Traes_1DS_1EA1BE87E
Traes_6AL_14782335F Traes_2AL_7B60C1980 TRAES3BF100600010CFD_TG Traes_3AL_463EC3BEB Traes_1AS_7E4692D6B Traes_2DL_568463EE3 Traes_5BL_FD9E9A558 TRAES3BF266400070CFD_g Traes_6AS_ADF15BE45 Traes_5DL_979C1BE11 Traes_1DL_9190CA8A3 Traes_4BS_AD5BC4F6E Traes_7DL_E112B4B32 Traes_2BS_56D42760D Traes_6BL_11AA85092 Traes_6AL_5ADE59E0F Traes_6AS_F8DD3F06A Traes_4AL_B00E23B2D Traes_3B_47964F02E Traes_7BS_EB50DB903 Traes_2DL_5168F5470 EPlTAEG00000000713 Traes_5AL_D3DECBBBF EPlTAEG00000006913 TRAES3BF116200330CFD_g
Traes_4BL_7D37E7483 Traes_6DS_A3249A153 Traes_7AS_E110CFCF9 Traes_2BL_41EDFCA77 Traes_1DL_5CFDC2A24 Traes_1BS_9F243CEA6 Traes_7DL_C681F3459 Traes_6DL_13EE30C41 Traes_6BL_F027ABE68 Traes_3DL_AE8F2C2CD Traes_4DS_B8A5D78BD Traes_2DS_3D954C125 EPlTAEG00000005676 Traes_4BS_A201BFD97 EPlTAEG00000004501 Traes_7AL_7A2639A1B EPlTAEG00000001745 Traes_6AS_653CE86DE EPlTAEG00000006810
